Tartrate degradation in Tabrizicola oligotrophica

Class: Carbohydrate acid metabolism. Proteins placed by automatic annotation (unreviewed entries).

Sub-pathway: 2-hydroxy-3-oxosuccinate from L-tartrate
Step 1 of 1: tartrate dehydrogenase (EC 1.1.1.93); tartrate decarboxylase (EC 4.1.1.73); D-malate dehydrogenase (decarboxylating) (EC 1.1.1.83). Genes: G4Z14_10060 (A0A6M0QT60)
  tartrate + NAD(+) = 2-hydroxy-3-oxosuccinate + NADH + H(+) [RHEA:18853]
  (2R,3S)-tartrate + NAD(+) = 2-hydroxy-3-oxosuccinate + NADH + H(+) [RHEA:16457]
  (2R,3R)-tartrate + NAD(+) = 2-hydroxy-3-oxosuccinate + NADH + H(+) [RHEA:15209]
  (2R,3R)-tartrate + H(+) = (R)-glycerate + CO2 [RHEA:13317]
  (R)-malate + NAD(+) = pyruvate + CO2 + NADH [RHEA:18365]
